Vitamins and Cofactor Biosynthesis in Aureimonas frigidaquae JCM 14755
Subsystem of EMBL GEMs Aureimonas frigidaquae JCM 14755, a genome-scale metabolic model of Aureimonas frigidaquae JCM 14755. It holds 7 reactions and 5 genes.
The model file names no subsystems; reactions are grouped by the subsystem or pathway that their identifiers have in BiGG, VMH, KEGG or MetaCyc, so a group may be only a fragment of its pathway.

- CoA + H2O => 2 H+ + Pantetheine 4'-phosphate + Adenosine 3',5'-bisphosphate in the cytosol. Acyl Carrier Protein Synthase (EC 3.6.1.-), encoded by WP_062228622.1.
- 4-Amino-5-hydroxymethyl-2-methylpyrimidine + CTP => 4-Amino-2-methyl-5-phosphomethylpyrimidine + CDP + H+ in the cytosol. Hydroxymethylpyrimidine kinase (CTP), encoded by WP_062226628.1.
- 4-Amino-5-hydroxymethyl-2-methylpyrimidine + UTP => 4-Amino-2-methyl-5-phosphomethylpyrimidine + H+ + UDP in the cytosol. Hydroxymethylpyrimidine kinase (UTP), encoded by WP_062226628.1.
- 4-Amino-5-hydroxymethyl-2-methylpyrimidine + GTP => 4-Amino-2-methyl-5-phosphomethylpyrimidine + GDP + H+ in the cytosol. Hydroxymethylpyrimidine kinase (GTP), encoded by WP_062226628.1.
- D-4'-Phosphopantothenate + CTP + L-Cysteine => N-((R)-4-Phosphopantothenoyl)-L-cysteine + CDP + H+ + Phosphate in the cytosol. Phosphopantothenate-cysteine ligase (EC 6.3.2.5), encoded by WP_062228205.1.
- 2 S-Adenosyl-L-methionine + Coproporphyrinogen III + 2 NADPH + 2 Ferredoxin (oxidized form 4:2) => 2 CO2 + 2 5'-Deoxyadenosine + 2 H+ + 2 L-Methionine + 2 NADP+ + Protoporphyrinogen IX + 2 Ferredoxin (reduced form 4:2) in the cytosol. Oxygen Independent coproporphyrinogen-III oxidase, encoded by WP_062228163.1.
- 2-C-methyl-D-erythritol 2,4-cyclodiphosphate + H+ + Ferredoxin (reduced form 4:2) => 1-hydroxy-2-methyl-2-(E)-butenyl 4-diphosphate + H2O + Ferredoxin (oxidized form 4:2) in the cytosol. 2C-methyl-D-erythritol 2,4 cyclodiphosphate dehydratase, encoded by WP_062228044.1.

Genes: WP_062228622.1, WP_062228163.1, WP_062226628.1, WP_062228044.1, WP_062228205.1